Organism: Coffea canephora
Source: MapMan bin assignment (PLAZA 5.0)

Genes assigned to this bin (8):
Cc01_g17210, Cc01_g08890, Cc09_g06300, Cc00_g10510, Cc02_g01470, Cc03_g07440, Cc02_g09590, Cc08_g00470

MapMan bin: Vesicle trafficking > post-Golgi trafficking > target membrane fusion > membrane fusion complexes > R-type SNARE longin components > VAMP7-group component
Identifier: 22.3.5.1.5.1
Parent bin: Vesicle trafficking > post-Golgi trafficking > target membrane fusion > membrane fusion complexes > R-type SNARE longin components
